3-phenylpropanoate degradation in Burkholderia seminalis

Class: Aromatic compound metabolism. Proteins placed by automatic annotation (unreviewed entries).

Member: 2-oxopent-4-enoate hydratase (EC 4.2.1.80). Genes: mhpD (DT99_021795, A0A8A8DCV7)
  (S)-4-hydroxy-2-oxopentanoate = (2Z)-2-hydroxypenta-2,4-dienoate + H2O [RHEA:22580]
Member: 3-(3-hydroxy-phenyl)propanoic acid hydroxylase (EC 1.14.13.127). Genes: mhpA (DT99_031155, A0A8A8DGA6)
  3-(3-hydroxyphenyl)propanoate + NADH + O2 + H(+) = 3-(2,3-dihydroxyphenyl)propanoate + NAD(+) + H2O [RHEA:24785]
  (2E)-3-(3-hydroxyphenyl)prop-2-enoate + NADH + O2 + H(+) = (2E)-3-(2,3-dihydroxyphenyl)prop-2-enoate + NAD(+) + H2O [RHEA:27846]
Member: 3-carboxyethylcatechol 2,3-dioxygenase (EC 1.13.11.16). Genes: mhpB (DT99_021790, A0A8A8DBX9)
  (2E)-3-(2,3-dihydroxyphenyl)prop-2-enoate + O2 = (2Z,4E,7E)-2-hydroxy-6-oxonona-2,4,7-trienedioate + H(+) [RHEA:25054]
  3-(2,3-dihydroxyphenyl)propanoate + O2 = (2Z,4E)-2-hydroxy-6-oxonona-2,4-dienedioate + H(+) [RHEA:23840]
Member: 3-(3-hydroxy-phenyl)propanoic acid hydroxylase (EC 1.14.13.127). Genes: mhpA (DT99_021785, A0A8A8DCR1)
  (2E)-3-(3-hydroxyphenyl)prop-2-enoate + NADH + O2 + H(+) = (2E)-3-(2,3-dihydroxyphenyl)prop-2-enoate + NAD(+) + H2O [RHEA:27846]
  3-(3-hydroxyphenyl)propanoate + NADH + O2 + H(+) = 3-(2,3-dihydroxyphenyl)propanoate + NAD(+) + H2O [RHEA:24785]
Member: 2-hydroxy-6-oxonona-2,4-dienedioate hydrolase (EC 3.7.1.14). Genes: mhpC (DT99_021815, A0A8A8DCU5)
  (2Z,4E)-2-hydroxy-6-oxonona-2,4-dienedioate + H2O = (2Z)-2-hydroxypenta-2,4-dienoate + succinate + H(+) [RHEA:34187]
  (2Z,4E,7E)-2-hydroxy-6-oxonona-2,4,7-trienedioate + H2O = (2Z)-2-hydroxypenta-2,4-dienoate + fumarate + H(+) [RHEA:34191]
